Tetrahydrobiopterin biosynthesis in Danio rerio

Class: Cofactor biosynthesis. Proteins placed by automatic annotation (unreviewed entries).

Sub-pathway: tetrahydrobiopterin from 7,8-dihydroneopterin triphosphate
Step 1 of 3: 6-pyruvoyltetrahydropterin synthase (EC 4.2.3.12). Genes: pts (A5PKS5)
  7,8-dihydroneopterin 3'-triphosphate = 6-pyruvoyl-5,6,7,8-tetrahydropterin + triphosphate + H(+) [RHEA:22048]

Not placed at a step:
Other members. Genes: pts (A0A8M1NDS1)
